Citrate cycle (TCA cycle) in Methanocaldococcus bathoardescens
Subsystem of KBase model GCF_000739065.1, a genome-scale metabolic model of Methanocaldococcus bathoardescens. It holds 4 reactions and 4 genes.
The model file names no subsystems; reactions are grouped by the subsystem or pathway that their identifiers have in BiGG, VMH, KEGG or MetaCyc, so a group may be only a fragment of its pathway.

- NAD + L-Malate ⇌ NADH + Oxaloacetate + H+ in the cytosol. (S)-malate:NAD+ oxidoreductase (EC 1.1.1.299, 1.1.1.37), encoded by mdhB [JH146_RS07235]. KEGG R00342.
- ATP + CoA + Succinate ⇌ ADP + Phosphate + Succinyl-CoA in the cytosol. Succinate:CoA ligase (ADP-forming) (EC 6.2.1.5), encoded by sucC [JH146_RS08190] and sucD [JH146_RS02435]. KEGG R00405.
- L-Malate ⇌ H2O + Fumarate in the cytosol. (S)-malate hydro-lyase (fumarate-forming) (EC 4.2.1.2), encoded by JH146_RS01670. KEGG R01082.
- ATP + Pyruvate + H2CO3 → ADP + Phosphate + Oxaloacetate + H+ in the cytosol. Pyruvate:carbon-dioxide ligase (ADP-forming) (EC 6.4.1.1), no gene assigned. KEGG R00344.